Glycogen biosynthesis in Flavobacterium crassostreae

Class: Glycan biosynthesis. Proteins placed by automatic annotation (unreviewed entries).

Member: starch synthase (EC 2.4.1.21). Genes: glgA (LPBF_09360, A0A1B9DYP1)
  [(1->4)-alpha-D-glucosyl](n) + ADP-alpha-D-glucose = [(1->4)-alpha-D-glucosyl](n+1) + ADP + H(+) [RHEA:18189]
Other members. Genes: glgB (LPBF_09350, A0A1B9DYQ3)
